# Alanine, aspartate and glutamate metabolism - Methanoregula formicica
KEGG pathway mfo00250
Organism: Methanoregula formicica (Prokaryotes > Archaea > Methanobacteriota > Methanoregula)
The steps and any description are KEGG's general ones. This genome's genes are matched to them by orthology.
Class: Metabolism > Amino acid metabolism

[Reactions]
L-Glutamate <=> Ammonia + 2-Oxoglutarate. L-Glutamate + NADP+ + H2O <=> 2-Oxoglutarate + Ammonia + NADPH + H+ (R00248, EC 1.4.1.4). Catalysed by glutamate dehydrogenase (NADP+): Metfor_1231.
L-Glutamate => L-Glutamine. ATP + L-Glutamate + Ammonia <=> ADP + Orthophosphate + L-Glutamine (R00253, EC 6.3.1.2). Catalysed by glutamine synthetase: Metfor_1195, Metfor_1225.
L-Glutamine => Ammonia + L-Glutamate. L-Glutamine + H2O <=> L-Glutamate + Ammonia (R00256, EC 3.5.1.2, 6.3.5.5). Catalysed by carbamoyl-phosphate synthase large subunit: Metfor_2111; carbamoyl-phosphate synthase small subunit: Metfor_2110; phosphoribosylformylglycinamidine synthase subunit PurQ / glutaminase: Metfor_2813.
L-Glutamine => Carbamoyl phosphate. 2 ATP + L-Glutamine + HCO3- + H2O <=> 2 ADP + Orthophosphate + L-Glutamate + Carbamoyl phosphate (R00575, EC 6.3.5.5). Catalysed by carbamoyl-phosphate synthase large subunit: Metfor_2111; carbamoyl-phosphate synthase small subunit: Metfor_2110.
L-Glutamine => D-Glucosamine 6-phosphate. L-Glutamine + D-Fructose 6-phosphate <=> L-Glutamate + D-Glucosamine 6-phosphate (R00768, EC 2.6.1.16). Catalysed by glutamine---fructose-6-phosphate transaminase (isomerizing): Metfor_2861.
L-Glutamine => 5-Phosphoribosylamine. 5-Phosphoribosylamine + Diphosphate + L-Glutamate <=> L-Glutamine + 5-Phospho-alpha-D-ribose 1-diphosphate + H2O (R01072, EC 2.4.2.14). Catalysed by amidophosphoribosyltransferase: Metfor_0047.
Pyruvate => L-Alanine. L-Alanine + NAD+ + H2O <=> Pyruvate + Ammonia + NADH + H+ (R00396, EC 1.4.1.1). Catalysed by alanine dehydrogenase: Metfor_2122.
L-Aspartate <=> Oxaloacetate. L-Aspartate + 2-Oxoglutarate <=> Oxaloacetate + L-Glutamate (R00355, EC 2.6.1.1). Catalysed by aspartate aminotransferase: Metfor_0112, Metfor_1448.
L-Aspartate <=> L-Asparagine. ATP + L-Aspartate + L-Glutamine + H2O <=> AMP + Diphosphate + L-Asparagine + L-Glutamate (R00578, EC 6.3.5.4). Catalysed by asparagine synthase (glutamine-hydrolysing): Metfor_0202, Metfor_2133.
L-Aspartate => N6-(1,2-Dicarboxyethyl)-AMP. GTP + IMP + L-Aspartate <=> GDP + Orthophosphate + N6-(1,2-Dicarboxyethyl)-AMP (R01135, EC 6.3.4.4). Catalysed by adenylosuccinate synthase: Metfor_0175.
N6-(1,2-Dicarboxyethyl)-AMP => Fumarate. N6-(1,2-Dicarboxyethyl)-AMP <=> Fumarate + AMP (R01083, EC 4.3.2.2). Catalysed by adenylosuccinate lyase: Metfor_2146.
L-Aspartate => N-Carbamoyl-L-aspartate. Carbamoyl phosphate + L-Aspartate <=> Orthophosphate + N-Carbamoyl-L-aspartate (R01397, EC 2.1.3.2). Catalysed by aspartate carbamoyltransferase catalytic subunit: Metfor_1142; aspartate carbamoyltransferase regulatory subunit: Metfor_1141.
L-Aspartate => N-(L-Arginino)succinate. ATP + L-Citrulline + L-Aspartate <=> AMP + Diphosphate + N-(L-Arginino)succinate (R01954, EC 6.3.4.5). Catalysed by argininosuccinate synthase: Metfor_2113.
N-(L-Arginino)succinate => Fumarate. N-(L-Arginino)succinate <=> Fumarate + L-Arginine (R01086, EC 4.3.2.1). Catalysed by argininosuccinate lyase: Metfor_2408.
